A KEGG organism pathway
Organism: Cronobacter universalis (Prokaryotes > Bacteria > Enterobacteria > Cronobacter)
Derived from the reference map by orthology, which does not show that the pathway is active here.

Reactions:
L-Glutamate => L-Glutamyl 5-phosphate. ATP + L-Glutamate <=> ADP + L-Glutamyl 5-phosphate (R00239, EC 2.7.2.11). Catalysed by glutamate 5-kinase: AFK65_04255.
L-Glutamyl 5-phosphate => L-Glutamate 5-semialdehyde. L-Glutamate 5-semialdehyde + Orthophosphate + NADP+ <=> L-Glutamyl 5-phosphate + NADPH + H+ (R03313, EC 1.2.1.41). Catalysed by glutamate-5-semialdehyde dehydrogenase: AFK65_04260.

Compounds on the reference map, across all species:
CoA; L-Glutamate; Malonyl-CoA; L-Cysteine; L-Proline; Pantetheine; Pantetheine 4'-phosphate; L-Glutamate 5-semialdehyde; L-Glutamyl 5-phosphate; (S)-1-Pyrroline-5-carboxylate; Thienamycin; (5R)-Carbapen-2-em-3-carboxylate; Epithienamycin E; (2S,5S)-trans-Carboxymethylproline; (3S,5S)-Carbapenam-3-carboxylic acid; 8-Dehydroxythienamycin; Northienamycin; OA-6129 B1; OA-6129 B2; N-Acetylthienamycin; Epithienamycin F; OA-6129 A; OA-6129 C; MM 4550; Deacetylepithienamycin F; C20817; C20818; C20819; 2,3-Dihydrothienamycin; C20821; C20822; C20823

The pathway described above: Carbapenem biosynthesis - Cronobacter universalis
KEGG pathway cui00332
Class: Metabolism > Biosynthesis of other secondary metabolites

Carbapenems are broad-spectrum beta-lactam antibiotics, which are often considered as the antibiotics of last resort. A naturally occurring carbapenem, thienamycin, was first discovered in Streptomyces cattleya. This diagram shows how a simple carbapenem, carbapenem-3-carboxylate, is synthesized from malonyl-CoA and pyrroline-5-carboxylate. For structurally complex carbapenems, such as thienamycin, olivanic acid, epi-thienamycin and carbapenems of the OA-6129 group, uncertainty remains about the mechanism and timing for the inversion of the C-5 carbapenam bridgehead, the desaturation of the C-2/C-3 bond and the attachment of the C-2 and C-6 side chains.

Related pathways:
Arginine and proline metabolism
